Organism: Candidozyma haemuli. Proteins placed by automatic annotation (unreviewed entries).

Sub-pathway: XMP from IMP
Step 1 of 1: IMP dehydrogenase (EC 1.1.1.205). Genes: CXQ85_000089 (A0A2V1ATN4)
  IMP + NAD(+) + H2O = XMP + NADH + H(+) [RHEA:11708]

Pathway: XMP biosynthesis via de novo pathway (purine metabolism) in Candidozyma haemuli.
